Organism: Lotus japonicus
Source: PlantRegMap
Method: promoter motif matches that lie in conserved elements or pass the FunTFBS conservation filter

Targets with a functional binding site (FunTFBS) (11):
Lj1g3v2126090, Lj0g3v0169899, Lj6g3v0469650, Lj3g3v1932900, Lj0g3v0041699, Lj0g3v0295619, Lj0g3v0101529, Lj5g3v1914170, Lj0g3v0011059, Lj3g3v0766050, Lj4g3v1983620

Targets with a motif in a conserved element (122):
Lj0g3v0015509, Lj0g3v0033139, Lj0g3v0050879, Lj0g3v0157099, Lj0g3v0161759, Lj0g3v0161769, Lj0g3v0199249, Lj0g3v0216609, Lj0g3v0253489, Lj0g3v0262309, Lj0g3v0273099, Lj0g3v0288279, Lj0g3v0288859, Lj0g3v0290469, Lj0g3v0290849, Lj0g3v0291079, Lj0g3v0291219, Lj0g3v0291779, Lj0g3v0292689, Lj0g3v0292899, Lj0g3v0293429, Lj0g3v0295439, Lj0g3v0296559, Lj0g3v0296649, Lj0g3v0296799,
Lj0g3v0296979, Lj0g3v0297239, Lj0g3v0301519, Lj0g3v0301989, Lj0g3v0302549, Lj0g3v0304419, Lj0g3v0304449, Lj0g3v0304639, Lj0g3v0305899, Lj0g3v0306669, Lj0g3v0307899, Lj0g3v0308229, Lj0g3v0310359, Lj0g3v0310959, Lj0g3v0311819, Lj0g3v0311899, Lj0g3v0312229, Lj0g3v0312519, Lj0g3v0312869, Lj0g3v0312929, Lj0g3v0313309, Lj0g3v0315029, Lj0g3v0316069, Lj0g3v0317429, Lj0g3v0319819,
Lj0g3v0320419, Lj0g3v0320499, Lj0g3v0320869, Lj0g3v0321129, Lj0g3v0321299, Lj0g3v0321769, Lj0g3v0325549, Lj0g3v0325639, Lj0g3v0325969, Lj0g3v0327179, Lj0g3v0328269, Lj0g3v0328529, Lj0g3v0330209, Lj0g3v0330579, Lj0g3v0331559, Lj0g3v0335929, Lj0g3v0336599, Lj0g3v0337489, Lj0g3v0339249, Lj0g3v0339419, Lj0g3v0339579, Lj0g3v0341119, Lj0g3v0341779, Lj0g3v0342079, Lj0g3v0343149,
Lj0g3v0343439, Lj0g3v0345129, Lj0g3v0346899, Lj0g3v0347179, Lj0g3v0347249, Lj0g3v0350689, Lj0g3v0352079, Lj0g3v0353169, Lj0g3v0353239, Lj0g3v0353249, Lj0g3v0353259, Lj0g3v0353819, Lj0g3v0354469, Lj0g3v0355039, Lj0g3v0355229, Lj0g3v0355549, Lj0g3v0359229, Lj0g3v0359319, Lj0g3v0359649, Lj0g3v0361559, Lj0g3v0363569, Lj0g3v0363859, Lj1g3v0129680, Lj1g3v2082090, Lj1g3v3847370,
Lj2g3v0264290, Lj2g3v0360380, Lj2g3v0621660, Lj2g3v1057010, Lj2g3v1414970, Lj2g3v2084430, Lj2g3v2125570, Lj2g3v2661620, Lj2g3v2661630, Lj2g3v2661640, Lj3g3v2657800, Lj3g3v2718780, Lj3g3v2720020, Lj4g3v1330710, Lj4g3v1330740, Lj4g3v3113450, Lj4g3v3114010, Lj6g3v0028760, Lj6g3v1211970, Lj6g3v1776630, Ljchlorog3v0013320, Ljmitog3v0000110

Regulon: Lj5g3v2264060 targets
